AGORA2 Alloiococcus otitis ATCC 51267: Vitamin B2 metabolism
Organism: Alloiococcus otitis ATCC 51267
11 reactions and 9 genes.

reaction | equation | compartment | EC | gene rule | PMID
DB4PS: 3,4-Dihydroxy-2-butanone-4-phosphate synthase | D-ribulose 5-phosphate(2-) => 3,4-dihydroxy-2-butanone 4-phosphate + Formate + H+ | cytosol | 4.1.99.12 | HMPREF9698_RS04485 and HMPREF9698_RS04485 | -
RBFSa: riboflavin synthase | 4-(1-D-Ribitylamino)-5-aminouracil + 3,4-dihydroxy-2-butanone 4-phosphate => 6,7-Dimethyl-8-(1-D-ribityl)lumazine + 2 H2O + phosphate | cytosol | 2.5.1.9 | HMPREF9698_RS04480 | -
RBFSb: riboflavin synthase | 2 6,7-Dimethyl-8-(1-D-ribityl)lumazine => 4-(1-D-Ribitylamino)-5-aminouracil + Riboflavin | cytosol | 2.5.1.9 | HMPREF9698_RS04490 | -
RBFK: Riboflavin Kinase | ATP + Riboflavin => ADP + FMN + H+ | cytosol | 2.7.1.26 | HMPREF9698_RS01680 and HMPREF9698_RS01680 | -
FMNAT: FMN Adenylyltransferase | ATP + FMN + H+ => FAD + Diphosphate | cytosol | 2.7.7.2 | HMPREF9698_RS01680 and HMPREF9698_RS01680 | -
FERO: Ferroxidase | 4 Fe2+ + 4 H+ + O2 => 4 Fe3+ + 2 H2O | cytosol | 1.16.3.1 | HMPREF9698_RS02320 | -
GTPCII: GTP cyclohydrolase II | GTP + 3 H2O => 2,5-Diamino-6-hydroxy-4-(5-phosphoribosylamino)-pyrimidine + Formate + 2 H+ + Diphosphate | cytosol | 3.5.4.25 | HMPREF9698_RS04485 | -
DHPPDA: diaminohydroxyphosphoribosylaminopyrimidine deaminase | 2,5-Diamino-6-hydroxy-4-(5-phosphoribosylamino)-pyrimidine + H2O + H+ => 5-Amino-6-(5-phosphoribosylamino)uracil + Ammonium | cytosol | 3.5.4.26 | HMPREF9698_RS04495 and HMPREF9698_RS04495 | -
APRAUR: 5-amino-6-(5-phosphoribosylamino)uracil reductase | 5-Amino-6-(5-phosphoribosylamino)uracil + H+ + NADPH => 5-Amino-6-(5-phosphoribitylamino)uracil + NADP+ | cytosol | 1.1.1.193 | HMPREF9698_RS04495 | -
GTPDPK: GTP diphosphokinase | ATP + GTP => AMP + Guanosine 3-diphosphate 5-triphosphate + H+ | cytosol | 2.7.6.5 | HMPREF9698_RS01760 or HMPREF9698_RS00520 | -
NTD5_a: 5-Nucleotidase (dTMP) | H2O + NMN => phosphate + N-Ribosylnicotinamide | cytosol | 3.1.3.35, 3.1.3.5, 3.1.3.89 | HMPREF9698_RS08410 | -